# Stpg1
Organism: Mus musculus (translated from human by orthology)
Identifier: Q9D2F5
Protein name: O(6)-methylguanine-induced apoptosis 2

Regulation collected from pathway and interaction resources:
1. Ar (Androgen receptor) regulates transcription of Stpg1 [HTRIdb; PMID 20610535]
2. Esr2 (Estrogen receptor beta) regulates transcription of Stpg1 [PAZAR; PMID 21235772]